Protoheme biosynthesis in Roseivivax marinus

Class: Porphyrin-containing compound metabolism. Proteins placed by automatic annotation (unreviewed entries).

Sub-pathway: protoheme from protoporphyrin-IX
Step 1 of 1: protoporphyrin ferrochelatase (EC 4.98.1.1); coproporphyrin ferrochelatase (EC 4.99.1.9). Genes: hemH (ATO8_12176, W4HJI8)
  heme b + 2 H(+) = protoporphyrin IX + Fe(2+) [RHEA:22584]
  Fe-coproporphyrin III + 2 H(+) = coproporphyrin III + Fe(2+) [RHEA:49572]
